Organism: Lampropedia hyalina DSM 16112. Proteins placed by automatic annotation (unreviewed entries).

Sub-pathway: XMP from IMP
Step 1 of 1: IMP dehydrogenase (EC 1.1.1.205). Genes: guaB (SAMN02745117_01170, A0A1M4Y4J6)
  IMP + NAD(+) + H2O = XMP + NADH + H(+) [RHEA:11708]

Pathway: XMP biosynthesis via de novo pathway (purine metabolism) in Lampropedia hyalina DSM 16112.
